Pathway: NOD-like receptor signaling pathway
Species: Chinchilla lanigera
Database: Rat Genome Database Pathway Ontology annotations
Description: NOD-like receptors are cytosolic proteins that recognize components of bacterial peptidoglycans. The signaling cascades they set in motion lead to the expression of inflammatory mediators.
Identifier: PW:0000817
Parent terms: is a pattern recognition receptor mediated signaling pathway
Evidence codes: ISO sequence orthology

Genes annotated directly (1):
- Nod2 (nucleotide binding oligomerization domain containing 2): ISO PMID:16973131
